Organism: Cyanidioschyzon merolae
Source: MapMan bin assignment (Mercator4 X4, Ensembl Plants 39)

Genes assigned to this bin (2):
- CYME_CMO097C (imidazole glycerol phosphate synthase, cyclase subunit)
- hisH (imidazole glycerol phosphate synthase subunit hisH)

MapMan bin: Amino acid metabolism > biosynthesis > glutamate family > histidine > imidazoleglycerol-phosphate synthase
Identifier: 4.1.1.2.5
Parent bin: Amino acid metabolism > biosynthesis > glutamate family > histidine
